A KEGG organism pathway
Organism: Acidiferrobacter thiooxydans (Prokaryotes > Bacteria > other Gammaproteobacteria > Acidiferrobacter)
Projected from a reference pathway through KEGG orthologs, so not all of it need apply to this organism.
Only part of this genome's gene assignments is listed here.

Reactions:
- L-Aspartate => 4-Phospho-L-aspartate. ATP + L-Aspartate <=> ADP + 4-Phospho-L-aspartate (R00480, EC 2.7.2.4). Catalysed by aspartate kinase: A9R16_005240.
- Sulfate => Adenylyl sulfate. ATP + Sulfate <=> Diphosphate + Adenylyl sulfate (R00529, EC 2.7.7.4). Catalysed by sulfate adenylyltransferase subunit 1: A9R16_014075; sulfate adenylyltransferase subunit 2: cysD (A9R16_014080); sulfate adenylyltransferase: sat (A9R16_013555).
- Pyruvate + L-Aspartate 4-semialdehyde => (2S,4S)-4-Hydroxy-2,3,4,5-tetrahydrodipicolinate. L-Aspartate 4-semialdehyde + Pyruvate <=> (2S,4S)-4-Hydroxy-2,3,4,5-tetrahydrodipicolinate + H2O (R10147, EC 4.3.3.7). Catalysed by 4-hydroxy-tetrahydrodipicolinate synthase: dapA (A9R16_012705).
- (2S,4S)-4-Hydroxy-2,3,4,5-tetrahydrodipicolinate => 2,3,4,5-Tetrahydrodipicolinate. 2,3,4,5-Tetrahydrodipicolinate + NAD+ + H2O <=> (2S,4S)-4-Hydroxy-2,3,4,5-tetrahydrodipicolinate + NADH + H+ (R04198, EC 1.17.1.8). Catalysed by 4-hydroxy-tetrahydrodipicolinate reductase: dapB (A9R16_012035).
- (2S,4S)-4-Hydroxy-2,3,4,5-tetrahydrodipicolinate => 2,3,4,5-Tetrahydrodipicolinate. 2,3,4,5-Tetrahydrodipicolinate + NADP+ + H2O <=> (2S,4S)-4-Hydroxy-2,3,4,5-tetrahydrodipicolinate + NADPH + H+ (R04199, EC 1.17.1.8). Catalysed by 4-hydroxy-tetrahydrodipicolinate reductase: dapB.

Other genes on the map:
- A9R16_009385: aspartate-semialdehyde dehydrogenase [K00133; EC 1.2.1.11]

The pathway described above: Monobactam biosynthesis - Acidiferrobacter thiooxydans
KEGG pathway aty00261
Class: Metabolism > Biosynthesis of other secondary metabolites

Monobactams are beta-lactam antibiotics containing a monocyclic beta-lactam nucleus, which is structurally different from penicillin and cephalosporin core structures with another fused ring. This diagram shows biosynthesis of nocardicin A, a naturally occurring monobactam, via the pentapeptide formed by condensation of L-4-hydroxyphenylglycine (L-pHPG), L-arginine and L-serine. Other naturally occurring monobactams are also shown but the biosynthetic pathway is not yet fully characterized. Sulfazecin and other 3-aminomonobactamic acid derivatives are derived from serine or threonine, and tabtoxinine-beta-lactam is a phytotoxin. Aztreonam, a synthetic monobactam originally isolated as SQ 26,180 from Chromobacterium violaceum, is the first clinically used monobactam.
